A KEGG organism pathway
Organism: Alloalcanivorax dieselolei (Prokaryotes > Bacteria > other Gammaproteobacteria > Alloalcanivorax)
Derived from the reference map by orthology, which does not show that the pathway is active here.

## Reaction sequence 1 (genes listed for only part of it)
(1) L-Methionine => S-Adenosyl-L-methionine. Orthophosphate + Diphosphate + S-Adenosyl-L-methionine <=> ATP + L-Methionine + H2O (R00177, EC 2.5.1.6). Catalysed by S-adenosylmethionine synthetase: metK (B5T_00254).
(2) S-Adenosyl-L-methionine => S-Adenosylmethioninamine. S-Adenosyl-L-methionine + H+ <=> S-Adenosylmethioninamine + CO2 (R00178, EC 4.1.1.50). Catalysed by S-adenosylmethionine decarboxylase: speD (B5T_01003).
(3) S-Adenosylmethioninamine => 5'-Methylthioadenosine. S-Adenosylmethioninamine + Putrescine <=> 5'-Methylthioadenosine + Spermidine (R01920, EC 2.5.1.16). Catalysed by spermidine synthase: speE (B5T_04169).
(4) 5'-Methylthioadenosine => 5-Methylthio-D-ribose. Reaction R01401. No gene is listed for this step.
(5) 5-Methylthio-D-ribose => S-Methyl-5-thio-D-ribose 1-phosphate. Reaction R04143. No gene is listed for this step.
Alternative to steps 4-5: 5'-Methylthioadenosine => S-Methyl-5-thio-D-ribose 1-phosphate. 5'-Methylthioadenosine + Orthophosphate <=> Adenine + S-Methyl-5-thio-D-ribose 1-phosphate (R01402, EC 2.4.2.28). Catalysed by purine-nucleoside/S-methyl-5'-thioadenosine phosphorylase / adenosine deaminase: B5T_03704.
(6) S-Methyl-5-thio-D-ribose 1-phosphate <=> S-Methyl-5-thio-D-ribulose 1-phosphate (R04420, EC 5.3.1.23). Catalysed by methylthioribose-1-phosphate isomerase: eif (B5T_02228).
(7) S-Methyl-5-thio-D-ribulose 1-phosphate => 2,3-Diketo-5-methylthiopentyl-1-phosphate. S-Methyl-5-thio-D-ribulose 1-phosphate <=> 2,3-Diketo-5-methylthiopentyl-1-phosphate + H2O (R07392, EC 4.2.1.109). Catalysed by methylthioribulose-1-phosphate dehydratase: B5T_02227.
(8) 2,3-Diketo-5-methylthiopentyl-1-phosphate => 2-Hydroxy-3-keto-5-methylthiopentenyl-1-phosphate. Reaction R07393. No gene is listed for this step.
(9) 2-Hydroxy-3-keto-5-methylthiopentenyl-1-phosphate => 1,2-Dihydroxy-5-(methylthio)pent-1-en-3-one. Reaction R07394. No gene is listed for this step.
Alternative to steps 8-9: 2,3-Diketo-5-methylthiopentyl-1-phosphate => 1,2-Dihydroxy-5-(methylthio)pent-1-en-3-one. 2,3-Diketo-5-methylthiopentyl-1-phosphate + H2O <=> 1,2-Dihydroxy-5-(methylthio)pent-1-en-3-one + Orthophosphate (R07395, EC 3.1.3.77). Catalysed by enolase-phosphatase E1: B5T_02225.
(10) 1,2-Dihydroxy-5-(methylthio)pent-1-en-3-one => 4-Methylthio-2-oxobutanoic acid. 1,2-Dihydroxy-5-(methylthio)pent-1-en-3-one + Oxygen <=> 4-Methylthio-2-oxobutanoic acid + Formate (R07364, EC 1.13.11.54). Catalysed by 1,2-dihydroxy-3-keto-5-methylthiopentene dioxygenase: B5T_02226.
(11) 4-Methylthio-2-oxobutanoic acid => L-Methionine. Reaction R07396 or R12507. No gene is listed for this step.

## Reaction sequence 2 (genes listed for only part of it)
(1) L-Aspartate => 4-Phospho-L-aspartate. ATP + L-Aspartate <=> ADP + 4-Phospho-L-aspartate (R00480, EC 2.7.2.4). Catalysed by aspartate kinase: lysC (B5T_03096).
(2) 4-Phospho-L-aspartate => L-Aspartate 4-semialdehyde. L-Aspartate 4-semialdehyde + Orthophosphate + NADP+ <=> 4-Phospho-L-aspartate + NADPH + H+ (R02291, EC 1.2.1.11). Catalysed by aspartate-semialdehyde dehydrogenase: asd-1 (B5T_02637), asd-2 (B5T_02638).
(3) L-Aspartate 4-semialdehyde <=> L-Homoserine. L-Homoserine + NAD+ <=> L-Aspartate 4-semialdehyde + NADH + H+ (R01773, EC 1.1.1.3). Catalysed by homoserine dehydrogenase: hom (B5T_01425). Alternatively: L-Homoserine + NADP+ <=> L-Aspartate 4-semialdehyde + NADPH + H+ (R01775, EC 1.1.1.3). Catalysed by homoserine dehydrogenase: hom.
(4) L-Homoserine <=> O-Succinyl-L-homoserine. Succinyl-CoA + L-Homoserine <=> CoA + O-Succinyl-L-homoserine (R01777, EC 2.3.1.46). Catalysed by homoserine O-acetyltransferase/O-succinyltransferase: metX (B5T_00224).
(5) O-Succinyl-L-homoserine => L-Cystathionine. Reaction R03260. No gene is listed for this step.
(6) From the product of step 3: L-Homoserine => O-Phospho-L-homoserine. Reaction R01771. No gene is listed for this step.
(7) O-Phospho-L-homoserine => L-Cystathionine. Reaction R13363. No gene is listed for this step.
(8) L-Cystathionine => L-Homocysteine. Reaction R01286. No gene is listed for this step.
(9) L-Homocysteine => L-Methionine. 5-Methyltetrahydrofolate + L-Homocysteine <=> Tetrahydrofolate + L-Methionine (R00946, EC 2.1.1.13). Catalysed by 5-methyltetrahydrofolate--homocysteine methyltransferase: metH (B5T_02222). Alternatively: 5-Methyltetrahydropteroyltri-L-glutamate + L-Homocysteine <=> Tetrahydropteroyltri-L-glutamate + L-Methionine (R04405, EC 2.1.1.14). Catalysed by 5-methyltetrahydropteroyltriglutamate--homocysteine methyltransferase: metE (B5T_01568).

## Reaction sequence 3 (genes listed for only part of it)
(1) L-Methionine => S-Adenosyl-L-methionine. Reaction R00177 (metK), as in step 1 of reaction sequence 1.
(2) S-Adenosyl-L-methionine => S-Adenosyl-L-homocysteine. S-Adenosyl-L-methionine + DNA cytosine <=> S-Adenosyl-L-homocysteine + 5-Methylcytosine in DNA (R04858, EC 2.1.1.37). Catalysed by DNA (cytosine-5)-methyltransferase 1: B5T_01248.
(3) S-Adenosyl-L-homocysteine => L-Homocysteine. S-Adenosyl-L-homocysteine + H2O <=> Adenosine + L-Homocysteine (R00192, EC 3.13.2.1). Catalysed by adenosylhomocysteinase: ahcY (B5T_00252).
(4) L-Serine + L-Homocysteine => L-Cystathionine. Reaction R01290. No gene is listed for this step.

## Further reactions
L-Serine <=> O-Acetyl-L-serine. L-Serine + Acetyl-CoA <=> O-Acetyl-L-serine + CoA (R00586, EC 2.3.1.30). Catalysed by serine O-acetyltransferase: cysE (B5T_03665).
Methanethiol => L-Methionine. O-Acetyl-L-homoserine + Methanethiol <=> L-Methionine + Acetate (R00651, EC 2.5.1.49). Catalysed by O-acetylhomoserine (thiol)-lyase: metY (B5T_04256).
5'-Methylthioadenosine => 5'-S-Methyl-5'-thioinosine. 5'-Methylthioadenosine + H2O <=> 5'-S-Methyl-5'-thioinosine + Ammonia (R09660, EC 3.5.4.31). Catalysed by 5-methylthioadenosine/S-adenosylhomocysteine deaminase: B5T_02981.
5'-S-Methyl-5'-thioinosine => S-Methyl-5-thio-D-ribose 1-phosphate. 5'-S-Methyl-5'-thioinosine + Orthophosphate <=> Hypoxanthine + S-Methyl-5-thio-D-ribose 1-phosphate (R09668, EC 2.4.2.44). Catalysed by 5'-methylthioinosine phosphorylase: deoD (B5T_01828).
1,2-Dihydroxy-5-(methylthio)pent-1-en-3-one => 3-(Methylthio)propanoate. 1,2-Dihydroxy-5-(methylthio)pent-1-en-3-one + Oxygen <=> 3-(Methylthio)propanoate + Formate + CO (R07363, EC 1.13.11.53). Catalysed by 1,2-dihydroxy-3-keto-5-methylthiopentene dioxygenase: B5T_02226.
S-Inosyl-L-homocysteine => S-Adenosyl-L-homocysteine. S-Adenosyl-L-homocysteine + H2O <=> S-Inosyl-L-homocysteine + Ammonia (R00193, EC 3.5.4.28). Catalysed by 5-methylthioadenosine/S-adenosylhomocysteine deaminase: B5T_02981.
L-Homoserine => O-Acetyl-L-homoserine. Acetyl-CoA + L-Homoserine <=> CoA + O-Acetyl-L-homoserine (R01776, EC 2.3.1.31). Catalysed by homoserine O-acetyltransferase/O-succinyltransferase: metX.
O-Acetyl-L-homoserine => L-Homocysteine. O-Acetyl-L-homoserine + Hydrogen sulfide <=> L-Homocysteine + Acetate (R01287, EC 2.5.1.49). Catalysed by O-acetylhomoserine (thiol)-lyase: metY.
O-Acetyl-L-homoserine => L-Homocysteine. O-Acetyl-L-homoserine + Thiosulfate + Thioredoxin + H+ <=> L-Homocysteine + Sulfite + Thioredoxin disulfide + Acetate (R02026). Catalysed by O-acetylhomoserine (thiol)-lyase: metY.
2-Oxobutanoate <=> (S)-2-Aminobutanoate. (S)-2-Aminobutanoate + 2-Oxoglutarate <=> 2-Oxobutanoate + L-Glutamate (R10991, EC 2.6.1.42). Catalysed by branched-chain amino acid aminotransferase: ilvE (B5T_00643).
(S)-2-Aminobutanoate => gamma-L-Glutamyl-L-2-aminobutyrate. ATP + L-Glutamate + (S)-2-Aminobutanoate <=> ADP + Orthophosphate + gamma-L-Glutamyl-L-2-aminobutyrate (R10993, EC 6.3.2.2). Catalysed by glutamate---cysteine ligase: gshA (B5T_00500).
O-Succinyl-L-homoserine => L-Homocysteine. O-Succinyl-L-homoserine + Hydrogen sulfide <=> L-Homocysteine + Succinate (R01288, EC 2.5.1.-). Catalysed by O-succinylhomoserine sulfhydrylase: metZ (B5T_02626).
3-Sulfino-L-alanine => 3-Sulfinylpyruvate. 3-Sulfino-L-alanine + 2-Oxoglutarate <=> 3-Sulfinylpyruvate + L-Glutamate (R02619, EC 2.6.1.1). Catalysed by aspartate aminotransferase: B5T_00409, aspC (B5T_01761).
Mercaptopyruvate => Pyruvate. Mercaptopyruvate + Thioredoxin <=> Hydrogen sulfide + Pyruvate + Thioredoxin disulfide (R03105, EC 2.8.1.2). Catalysed by thiosulfate/3-mercaptopyruvate sulfurtransferase: glpE (B5T_00765).
L-Cysteine <=> Mercaptopyruvate. L-Cysteine + 2-Oxoglutarate <=> Mercaptopyruvate + Glutamate (R00896, EC 2.6.1.1). Catalysed by aspartate aminotransferase: B5T_00409, aspC.
L-Cysteate <=> 3-Sulfopyruvate. L-Cysteate + 2-Oxoglutarate <=> 3-Sulfopyruvate + L-Glutamate (R02433, EC 2.6.1.1). Catalysed by aspartate aminotransferase: B5T_00409, aspC.
O-Phospho-L-serine <=> 3-Phosphonooxypyruvate. O-Phospho-L-serine + 2-Oxoglutarate <=> 3-Phosphonooxypyruvate + L-Glutamate (R04173, EC 2.6.1.52). Catalysed by phosphoserine aminotransferase: serC (B5T_02979).
3-Phosphonooxypyruvate <=> 3-Phospho-D-glycerate. 3-Phospho-D-glycerate + NAD+ <=> 3-Phosphonooxypyruvate + NADH + H+ (R01513, EC 1.1.1.95). Catalysed by D-3-phosphoglycerate dehydrogenase / 2-oxoglutarate reductase: serA (B5T_00024), B5T_03087.
O-Acetyl-L-serine => S-Sulfo-L-cysteine. O-Acetyl-L-serine + Thiosulfate <=> S-Sulfo-L-cysteine + Acetate (R03132, EC 2.5.1.144). Catalysed by S-sulfo-L-cysteine synthase (O-acetyl-L-serine-dependent): cysM (B5T_01543).
L-Methionine S-oxide => L-Methionine. L-Methionine + Thioredoxin disulfide + H2O <=> L-Methionine S-oxide + Thioredoxin (R02025, EC 1.8.4.14). Catalysed by L-methionine (R)-S-oxide reductase: B5T_00391.
(2R)-3-Sulfolactate <=> 3-Sulfopyruvate. (2R)-3-Sulfolactate + NAD+ <=> 3-Sulfopyruvate + NADH + H+ (R07136, EC 1.1.1.37). Catalysed by malate dehydrogenase: mdh (B5T_02434).

## Compounds on the reference map, across all species
S-Adenosyl-L-methionine; S-Adenosyl-L-homocysteine; Pyruvate; L-Alanine; L-Aspartate; Glutathione; Sulfate; L-Serine; L-Methionine; Sulfite; L-Cysteine; 2-Oxobutanoate; L-Homocysteine; 5'-Methylthioadenosine; 3-Phospho-D-glycerate; L-Homoserine; Hydrogen sulfide; Methanethiol; L-Aspartate 4-semialdehyde; L-Cystine; L-Cysteate; 3-Sulfino-L-alanine; D-Cysteine; Mercaptopyruvate; O-Acetyl-L-serine; O-Phospho-L-serine; O-Acetyl-L-homoserine; O-Phospho-L-homoserine; O-Succinyl-L-homoserine; S-Adenosylmethioninamine; 4-Methylthio-2-oxobutanoic acid; 1-Aminocyclopropane-1-carboxylate; L-Homocystine; Thiocysteine; Dehydroalanine; L-Cystathionine; (S)-2-Aminobutanoate; L-Methionine S-oxide; 4-Phospho-L-aspartate; 5-Methylthio-D-ribose; N-Formylmethionine; 3-Phosphonooxypyruvate; S-Inosyl-L-homocysteine; S-Ribosyl-L-homocysteine; S-Methyl-5-thio-D-ribose 1-phosphate; S-Methyl-5-thio-D-ribulose 1-phosphate; Nicotianamine; Aminoacyl-L-methionine; S-Glutathionyl-L-cysteine; 3-Sulfinylpyruvate; 3-Sulfopyruvate; 3-Mercaptolactate; S-Sulfo-L-cysteine; Ethylene; 3-(Methylthio)propanoate; Sulfur dioxide; 1-Deoxy-D-xylulose 5-phosphate; HSO3-; (S)-3-Sulfolactate; (2R)-3-Sulfolactate; 1,2-Dihydroxy-5-(methylthio)pent-1-en-3-one; 2,3-Diketo-5-methylthiopentyl-1-phosphate; 2-Hydroxy-3-keto-5-methylthiopentenyl-1-phosphate; N-Acyl-L-homoserine lactone; 5'-S-Methyl-5'-thioinosine; gamma-L-Glutamyl-L-2-aminobutyrate; Ophthalmate; S-Methyl-1-thio-D-xylulose 5-phosphate

The pathway described above: Cysteine and methionine metabolism - Alloalcanivorax dieselolei
KEGG pathway adi00270
Class: Metabolism > Amino acid metabolism

Cysteine and methionine are sulfur-containing amino acids. Cysteine is synthesized from serine through different pathways in different organism groups. In bacteria and plants, cysteine is converted from serine (via acetylserine) by transfer of hydrogen sulfide. In animals, methionine-derived homocysteine is used as sulfur source and its condensation product with serine (cystathionine) is converted to cysteine. Cysteine is metabolized to pyruvate in multiple routes. Methionine is an essential amino acid, which animals cannot synthesize. In bacteria and plants, methionine is synthesized from aspartate. S-Adenosylmethionine (SAM), synthesized from methionine and ATP, is a methyl group donor in many important transfer reactions including DNA methylation for regulation of gene expression. SAM may also be used to regenerate methionine in the methionine salvage pathway.

## Related pathways
Glycolysis / Gluconeogenesis; Alanine, aspartate and glutamate metabolism; Glycine, serine and threonine metabolism; Valine, leucine and isoleucine biosynthesis; Glutathione metabolism; Pyruvate metabolism; Propanoate metabolism; Pantothenate and CoA biosynthesis; Terpenoid backbone biosynthesis; Sulfur metabolism
